Pathway: alpha-Linolenic acid metabolism - Tenacibaculum finnmarkense
KEGG pathway tfi00592
Organism: Tenacibaculum finnmarkense (Prokaryotes > Bacteria > Bacteroidota > Tenacibaculum)
The steps and any description are KEGG's general ones. This genome's genes are matched to them by orthology.
Only part of this genome's gene assignments is listed here.
Class: Metabolism > Lipid metabolism

[Reactions]
* 3-Oxo-OPC8-CoA => OPC6-CoA. OPC6-CoA + Acetyl-CoA <=> CoA + 3-Oxo-OPC8-CoA (R07891, EC 2.3.1.16). Catalysed by acetyl-CoA acyltransferase: PJJ26_10265.
* 3-Oxo-OPC6-CoA => OPC4-CoA. OPC4-CoA + Acetyl-CoA <=> CoA + 3-Oxo-OPC6-CoA (R07895, EC 2.3.1.16). Catalysed by acetyl-CoA acyltransferase: PJJ26_10265.
* 3-Oxo-OPC4-CoA => (+)-7-Isojasmonic acid CoA. (+)-7-Isojasmonic acid CoA + Acetyl-CoA <=> CoA + 3-Oxo-OPC4-CoA (R07899, EC 2.3.1.16). Catalysed by acetyl-CoA acyltransferase: PJJ26_10265.
